# Protein homeostasis > protein quality control > mitochondrial Hsp70 chaperone system

Organism: Miscanthus sinensis
Source: MapMan bin assignment (PLAZA 5.0)

Protein homeostasis > protein quality control > mitochondrial Hsp70 chaperone system > chaperone (mtHsc70) (5):
Misin01G176100 Misin02G180400 Misin04G200000 Misin04G230900 MisinT468000

Protein homeostasis > protein quality control > mitochondrial Hsp70 chaperone system > co-chaperone (Hsp40) (6):
- Misin18G095300
- Misin18G006600
- Misin14G050900
- Misin15G073300
- MisinT372100
- Misin19G094900

Protein homeostasis > protein quality control > mitochondrial Hsp70 chaperone system > nucleotide exchange factor (MGE) (3):
- Misin13G079000
- Misin03G130000
- Misin04G144800

Identifier: 19.1.3
Parent bin: Protein homeostasis > protein quality control
Child terms with annotated genes: Protein homeostasis > protein quality control > mitochondrial Hsp70 chaperone system > chaperone (mtHsc70) (5); Protein homeostasis > protein quality control > mitochondrial Hsp70 chaperone system > co-chaperone (Hsp40) (6); Protein homeostasis > protein quality control > mitochondrial Hsp70 chaperone system > nucleotide exchange factor (MGE) (3)
